Organism: Pantoea deleyi. Proteins placed by automatic annotation (unreviewed entries).

Other members. Genes: FJW01_21005 (A0A506PS78), nirD (FJW01_02970, A0A506QNJ0)

Pathway: nitrate reduction (assimilation) (nitrogen metabolism) in Pantoea deleyi.
